A KEGG organism pathway
Organism: Myxococcus stipitatus (Prokaryotes > Bacteria > Myxococcota > Myxococcus)
The steps and any description are KEGG's general ones. This genome's genes are matched to them by orthology.
Only part of this genome's gene assignments is listed here.

## Reactions
* 3-Oxopropanoate => Acetyl-CoA. 3-Oxopropanoate + CoA + NAD+ <=> Acetyl-CoA + CO2 + NADH + H+ (R00705, EC 1.2.1.18, 1.2.1.27). Catalysed by malonate-semialdehyde dehydrogenase (acetylating) / methylmalonate-semialdehyde dehydrogenase: MYSTI_00096.
* 3-Oxopropanoate => Acetyl-CoA. 3-Oxopropanoate + CoA + NADP+ <=> Acetyl-CoA + CO2 + NADPH + H+ (R00706, EC 1.2.1.18). Catalysed by malonate-semialdehyde dehydrogenase (acetylating) / methylmalonate-semialdehyde dehydrogenase: MYSTI_00096.

The pathway described above: Inositol phosphate metabolism - Myxococcus stipitatus
KEGG pathway msd00562
Class: Metabolism > Carbohydrate metabolism
